Pathway: Acarbose and validamycin biosynthesis - Streptomyces viridosporus
KEGG pathway svd00525
Organism: Streptomyces viridosporus (Prokaryotes > Bacteria > Actinomycetota > Streptomyces)
Derived from the reference map by orthology, which does not show that the pathway is active here.
Class: Metabolism > Biosynthesis of other secondary metabolites

## Reactions
- D-Glucose 1-phosphate => dTDP-glucose. dTTP + D-Glucose 1-phosphate <=> Diphosphate + dTDP-glucose (R02328, EC 2.7.7.24). Catalysed by glucose-1-phosphate thymidylyltransferase: CP969_14105.
- dTDP-glucose => dTDP-4-oxo-6-deoxy-D-glucose. dTDP-glucose <=> dTDP-4-oxo-6-deoxy-D-glucose + H2O (R06513, EC 4.2.1.46). Catalysed by dTDP-glucose 4,6-dehydratase: CP969_05235, rfbB (CP969_14100), CP969_20695.
